UDP-N-acetyl-alpha-D-glucosamine biosynthesis in Nosema bombycis CQ1

Class: Nucleotide-sugar biosynthesis. Proteins placed by automatic annotation (unreviewed entries).

Sub-pathway: N-acetyl-alpha-D-glucosamine 1-phosphate from alpha-D-glucosamine 6-phosphate (route I)
Step 1 of 2: glucosamine-phosphate N-acetyltransferase (EC 2.3.1.4). Genes: GNA1 (NBO_22g0007, R0MK39)
  D-glucosamine 6-phosphate + acetyl-CoA = N-acetyl-D-glucosamine 6-phosphate + CoA + H(+) [RHEA:10292]

Sub-pathway: alpha-D-glucosamine 6-phosphate from D-fructose 6-phosphate
Step 1 of 1: glutamine--fructose-6-phosphate transaminase (isomerizing) (EC 2.6.1.16). Genes: GFPT1 (NBO_374g0007, R0KRA4)
  D-fructose 6-phosphate + L-glutamine = D-glucosamine 6-phosphate + L-glutamate [RHEA:13237]
